AGORA2 Bittarella massiliensis GD6: Exchange/demand reaction
Organism: Bittarella massiliensis GD6
105 reactions and 110 genes.

reaction | equation | compartment | EC | gene rule | PMID
DM_atp_c_: Demand for ATP, Cytosolic | ATP + H2O => ADP + H+ + phosphate | cytosol | - | - | -
dreplication: DNA replication | => DNA replication | cytosol | - | unknown gene and (BN3266_RS11200 or BN3266_RS10370) and BN3266_RS06535 and unknown gene and BN3266_RS11370 and (BN3266_RS12865 or BN3266_RS00650) and BN3266_RS12860 and BN3266_RS11285 and BN3266_RS00630 and unknown gene and BN3266_RS08825 and BN3266_RS00230 and (BN3266_RS08510 or BN3266_RS03910) and BN3266_RS04045 and BN3266_RS08525 and BN3266_RS10385 and BN3266_RS11375 and (BN3266_RS04880 or BN3266_RS07470) and BN3266_RS00625 and unknown gene and BN3266_RS00670 and unknown gene and (BN3266_RS13585 or BN3266_RS08850) | -
pbiosynthesis: Protein biosynthesis | => Protein biosynthesis | cytosol | - | BN3266_RS13325 and BN3266_RS08810 and BN3266_RS02880 and unknown gene and BN3266_RS11930 and (BN3266_RS02520 or BN3266_RS01080) and unknown gene and BN3266_RS05245 and BN3266_RS13580 and BN3266_RS02770 and BN3266_RS10515 and BN3266_RS03855 and BN3266_RS03230 and BN3266_RS05250 and BN3266_RS08900 and BN3266_RS05205 and BN3266_RS12885 and BN3266_RS00980 and BN3266_RS10390 and BN3266_RS03775 and BN3266_RS11820 and unknown gene and BN3266_RS05260 and BN3266_RS05190 and BN3266_RS03850 and BN3266_RS09475 and BN3266_RS05265 and (BN3266_RS08895 or BN3266_RS12715) and BN3266_RS11405 and BN3266_RS05195 and BN3266_RS03065 and BN3266_RS05125 and BN3266_RS07475 and BN3266_RS06175 and BN3266_RS03085 and BN3266_RS12895 and BN3266_RS03095 and BN3266_RS06725 and BN3266_RS05140 and BN3266_RS05215 and BN3266_RS13160 and BN3266_RS01085 and BN3266_RS04430 and BN3266_RS04060 and BN3266_RS05210 and BN3266_RS05230 and BN3266_RS05145 and BN3266_RS03100 and (BN3266_RS02510 or BN3266_RS10400) and (BN3266_RS10395 or BN3266_RS02515) and BN3266_RS10280 and BN3266_RS05200 and BN3266_RS05185 and BN3266_RS03040 and BN3266_RS10775 and BN3266_RS08805 and BN3266_RS02760 and BN3266_RS05220 and BN3266_RS07400 and BN3266_RS07390 and BN3266_RS03595 and BN3266_RS05275 and BN3266_RS05240 and BN3266_RS04005 and BN3266_RS05235 and BN3266_RS00620 and BN3266_RS05135 and BN3266_RS04000 and BN3266_RS05175 and BN3266_RS05180 and BN3266_RS00975 and BN3266_RS11275 and BN3266_RS05225 and BN3266_RS12765 and BN3266_RS05270 and BN3266_RS02195 and BN3266_RS05255 | -
rtranscription: RNA transcription | => RNA transcription | cytosol | - | BN3266_RS09005 and unknown gene and BN3266_RS06225 and BN3266_RS00615 and BN3266_RS08840 and unknown gene and BN3266_RS04015 and BN3266_RS04010 and BN3266_RS05130 and BN3266_RS04040 and unknown genes and BN3266_RS03760 | -
Boundary reactions, cytosol, leaves the system: 4-Hydroxy-benzyl alcohol; 5-deoxyribose; Hydroquinone.
Boundary reactions, cytosol, both ways: 4,5-dihydroxy-2,3-pentanedione; Produced biomass; Peptidoglycan polymer (n-1 subunits).
Boundary reactions, extracellular space, both ways: 1,2-Diacyl-sn-glycerol (dioctadecanoyl, n-C18:0); meso-2,6-Diaminoheptanedioate; Acetaldehyde; N-acetyl-D-glucosamine; Adenine; L-alanine; L-alanyl-L-aspartate; L-alanyl-L-glutamine; L-alanyl-L-glutamate; L-alanylglycine; L-alanyl-L-histidine; L-alanyl-L-leucine; L-alanyl-L-threonine; L-arabinose; Arbutin; L-arginine; L-aspartate; Biotin; calcium(2+); Cadmium; cellobiose; L-cysteinylglycine; Chloride; Carbon dioxide; Co2+; chromate; Cu2+; 2-deoxy-D-ribose; Ethanol; Fe2+; Fe3+; Folate; D-Fructose; galactitol; D-Glucosamine; D-glucose; L-glutamine; Glycine; Glycyl-L-asparagine; Glycyl-L-aspartate; Glycerol 3-phosphate; Gly-Cys; Glycyl-L-glutamine; Glycyl-L-glutamate; Glycylleucine; Glycyl-L-methionine; Glycylphenylalanine; Glycylproline; Glycyl-L-tyrosine; proton; Hydrogen; Water; Hg2+; L-histidine; Hypoxanthine; L-isoleucine; potassium; L-leucine; L-lysine; Maltose; D-Mannose; L-methionyl-L-alanine; magnesium; Mn2+; D-Mannitol; Menaquinone 7; Sodium; Ammonium; NMN; Nitrate; O2; Lead; L-phenylalanine; Protoheme; hydrogenphosphate; (R)-Pantothenate; Diphosphate; L-proline; Putrescine; D-ribose; Riboflavin; Salicin; D-glucitol; sulfate; Spermidine; Succinate; Sucrose; Taurine; Thiamin; Thymidine; Trehalose; L-tryptophan; L-tyrosine; L-valine; Zinc.

Genes: BN3266_RS11200, BN3266_RS10370, BN3266_RS06535, BN3266_RS11370, BN3266_RS12865, BN3266_RS00650, BN3266_RS12860, BN3266_RS11285, BN3266_RS00630, BN3266_RS08825, BN3266_RS00230, BN3266_RS08510, BN3266_RS03910, BN3266_RS04045, BN3266_RS08525, BN3266_RS10385, BN3266_RS11375, BN3266_RS04880, BN3266_RS07470, BN3266_RS00625, BN3266_RS00670, BN3266_RS13585, BN3266_RS08850, BN3266_RS13325, BN3266_RS08810, BN3266_RS02880, BN3266_RS11930, BN3266_RS02520, BN3266_RS01080, BN3266_RS05245, BN3266_RS13580, BN3266_RS02770, BN3266_RS10515, BN3266_RS03855, BN3266_RS03230, BN3266_RS05250, BN3266_RS08900, BN3266_RS05205, BN3266_RS12885, BN3266_RS00980, BN3266_RS10390, BN3266_RS03775, BN3266_RS11820, BN3266_RS05260, BN3266_RS05190, BN3266_RS03850, BN3266_RS09475, BN3266_RS05265, BN3266_RS08895, BN3266_RS12715, BN3266_RS11405, BN3266_RS05195, BN3266_RS03065, BN3266_RS05125, BN3266_RS07475, BN3266_RS06175, BN3266_RS03085, BN3266_RS12895, BN3266_RS03095, BN3266_RS06725, BN3266_RS05140, BN3266_RS05215, BN3266_RS13160, BN3266_RS01085, BN3266_RS04430, BN3266_RS04060, BN3266_RS05210, BN3266_RS05230, BN3266_RS05145, BN3266_RS03100, BN3266_RS02510, BN3266_RS10400, BN3266_RS10395, BN3266_RS02515, BN3266_RS10280, BN3266_RS05200, BN3266_RS05185, BN3266_RS03040, BN3266_RS10775, BN3266_RS08805, BN3266_RS02760, BN3266_RS05220, BN3266_RS07400, BN3266_RS07390, BN3266_RS03595, BN3266_RS05275, BN3266_RS05240, BN3266_RS04005, BN3266_RS05235, BN3266_RS00620, BN3266_RS05135, BN3266_RS04000, BN3266_RS05175, BN3266_RS05180, BN3266_RS00975, BN3266_RS11275, BN3266_RS05225, BN3266_RS12765, BN3266_RS05270, BN3266_RS02195, BN3266_RS05255, BN3266_RS09005, BN3266_RS06225, BN3266_RS00615, BN3266_RS08840, BN3266_RS04015, BN3266_RS04010, BN3266_RS05130, BN3266_RS04040, BN3266_RS03760